Fatty acid synthesis in Jannaschia helgolandensis DSM 14858
Subsystem of EMBL GEMs Jannaschia helgolandensis DSM 14858, a genome-scale metabolic model of Jannaschia helgolandensis DSM 14858. It holds 4 reactions and 2 genes.
The model file names no subsystems; reactions are grouped by the subsystem or pathway that their identifiers have in BiGG, VMH, KEGG or MetaCyc, so a group may be only a fragment of its pathway.

reaction | equation | compartment | EC | gene rule | PMID
FASC200ACP: Fatty acid biosynthesis (n-C20:0) | 3 H+ + Malonyl-[acyl-carrier protein] + 2 NADPH + Octadecanoyl-ACP (n-C18:0ACP) -> Acyl carrier protein + CO2 + H2O + 2 NADP+ + Eicosanoyl-ACP (n-C20:0) | cytosol | - | - | -
KAS13: B-ketoacyl synthetase (octadecanoate) | Acetyl-CoA + 23 H+ + 8 Malonyl-CoA + 16 NADPH -> 8 CO2 + 9 CoA + 7 H2O + 16 NADP+ + Octadecanoate (n-C18:0) | cytosol | 2.3.1.41 | BMY38_RS07455 [WP_092761460_1] and BMY38_RS10645 [WP_092762621_1] | -
KAS17: B-ketoacyl synthetase (n-C18:1) | Acetyl-CoA + 22 H+ + 8 Malonyl-CoA + 15 NADPH -> 8 CO2 + 9 CoA + 7 H2O + 15 NADP+ + Octadecenoate (n-C18:1) | cytosol | - | BMY38_RS07455 [WP_092761460_1] and BMY38_RS10645 [WP_092762621_1] | -
KAS7: B-ketoacyl synthetase (n-C16:1) | Acetyl-CoA + 19 H+ + 7 Malonyl-CoA + 13 NADPH -> 7 CO2 + 8 CoA + 6 H2O + Hexadecenoate (n-C16:1) + 13 NADP+ | cytosol | - | BMY38_RS07455 [WP_092761460_1] and BMY38_RS10645 [WP_092762621_1] | -

Genes: BMY38_RS07455, BMY38_RS10645